Pathway: Butanoate metabolism - Xylophilus sp. GOD-11R
KEGG pathway xyg00650
Organism: Xylophilus sp. GOD-11R (Prokaryotes > Bacteria > Betaproteobacteria > Xylophilus)
Derived from the reference map by orthology, which does not show that the pathway is active here.
Class: Metabolism > Carbohydrate metabolism

GABA (gamma-Aminobutyrate) shunt (module M00027, partly present):
Step 1: L-Glutamate => 4-Aminobutanoate. Reaction R00261. No gene is listed for this step.
Step 2: 4-Aminobutanoate <=> Succinate semialdehyde. 4-Aminobutanoate + 2-Oxoglutarate <=> Succinate semialdehyde + L-Glutamate (R01648, EC 2.6.1.19). Catalysed by 4-aminobutyrate aminotransferase: gabT (R9X41_23345). Alternatively: 4-Aminobutanoate + Pyruvate <=> Succinate semialdehyde + L-Alanine (R10178, EC 2.6.1.96). Catalysed by 4-aminobutyrate---pyruvate transaminase: R9X41_13390, R9X41_20245.
Step 3: Succinate semialdehyde => Succinate. Succinate semialdehyde + NAD+ + H2O <=> Succinate + NADH + H+ (R00713, EC 1.2.1.16). Catalysed by succinate-semialdehyde dehydrogenase / glutarate-semialdehyde dehydrogenase: R9X41_23340, R9X41_05490, R9X41_12595, R9X41_17435. Alternatively: Succinate semialdehyde + NADP+ + H2O <=> Succinate + NADPH + H+ (R00714, EC 1.2.1.16, 1.2.1.79). Catalysed by succinate-semialdehyde dehydrogenase / glutarate-semialdehyde dehydrogenase: R9X41_23340, R9X41_05490, R9X41_12595, R9X41_17435.

Ketone body biosynthesis, acetyl-CoA => acetoacetate/3-hydroxybutyrate/acetone (module M00088, partly present):
Step 1: Acetyl-CoA <=> Acetoacetyl-CoA. 2 Acetyl-CoA <=> CoA + Acetoacetyl-CoA (R00238, EC 2.3.1.16, 2.3.1.9). Catalysed by acetyl-CoA C-acetyltransferase: bktB (R9X41_01450), R9X41_04960, R9X41_05205, R9X41_06250, R9X41_06935.
Step 2: Acetoacetyl-CoA + Acetyl-CoA => (S)-3-Hydroxy-3-methylglutaryl-CoA. Reaction R01978. No gene is listed for this step.
Step 3: (S)-3-Hydroxy-3-methylglutaryl-CoA => Acetoacetate + Acetyl-CoA. (S)-3-Hydroxy-3-methylglutaryl-CoA <=> Acetyl-CoA + Acetoacetate (R01360, EC 4.1.3.4). Catalysed by hydroxymethylglutaryl-CoA lyase: R9X41_23270, R9X41_15410, R9X41_15545.
Step 4: Acetoacetate <=> (R)-3-Hydroxybutanoate. (R)-3-Hydroxybutanoate + NAD+ <=> Acetoacetate + NADH + H+ (R01361, EC 1.1.1.30). Catalysed by 3-hydroxybutyrate dehydrogenase: R9X41_08150, R9X41_15320.
Step 5: From the product of step 3: Acetoacetate => Acetone. Reaction R01366. No gene is listed for this step.

Further reactions:
Acetoacetate <=> Acetoacetyl-CoA. Succinyl-CoA + Acetoacetate <=> Succinate + Acetoacetyl-CoA (R00410, EC 2.8.3.5). Catalysed by 3-oxoacid CoA-transferase subunit A: R9X41_01390, R9X41_10950; 3-oxoacid CoA-transferase subunit B: R9X41_01395, R9X41_10955.
Succinate <=> Fumarate. Quinone + Succinate <=> Hydroquinone + Fumarate (R02164, EC 1.3.5.1). Catalysed by succinate dehydrogenase flavoprotein subunit: sdhA (R9X41_07725); succinate dehydrogenase iron-sulfur subunit: R9X41_07720; succinate dehydrogenase cytochrome b subunit: sdhC (R9X41_07735); succinate dehydrogenase membrane anchor subunit: sdhD (R9X41_07730).
(R)-Malate <=> Pyruvate. (R)-Malate + NAD+ <=> Pyruvate + CO2 + NADH + H+ (R00215, EC 1.1.1.83). Catalysed by tartrate dehydrogenase/decarboxylase / D-malate dehydrogenase: R9X41_21220, R9X41_01480.
Pyruvate => (S)-2-Acetolactate. (S)-2-Acetolactate + CO2 <=> 2 Pyruvate (R00226, EC 2.2.1.6). Catalysed by acetolactate synthase I/II/III large subunit: R9X41_06965, R9X41_07205, R9X41_09100, R9X41_10195, R9X41_14150, R9X41_14775, R9X41_14795; acetolactate synthase I/III small subunit: ilvN (R9X41_09105).
Diacetyl => (S)-Acetoin. Diacetyl + NADH + H+ <=> (S)-Acetoin + NAD+ (R09078, EC 1.1.1.304). Catalysed by meso-butanediol dehydrogenase / (S,S)-butanediol dehydrogenase / diacetyl reductase: R9X41_12210.
(S)-Acetoin <=> (S,S)-Butane-2,3-diol. (S,S)-Butane-2,3-diol + NAD+ <=> (S)-Acetoin + NADH + H+ (R03707, EC 1.1.1.76). Catalysed by meso-butanediol dehydrogenase / (S,S)-butanediol dehydrogenase / diacetyl reductase: R9X41_12210.
Butanoyl-CoA => Crotonoyl-CoA. Butanoyl-CoA + FAD <=> FADH2 + Crotonoyl-CoA (R01175, EC 1.3.8.1). Catalysed by butyryl-CoA dehydrogenase: R9X41_17260.
Crotonoyl-CoA <=> (S)-3-Hydroxybutanoyl-CoA. (S)-3-Hydroxybutanoyl-CoA <=> Crotonoyl-CoA + H2O (R03026, EC 4.2.1.150, 4.2.1.17). Catalysed by enoyl-CoA hydratase: R9X41_20815, R9X41_00475; short-chain-enoyl-CoA hydratase: R9X41_17270.
(S)-3-Hydroxybutanoyl-CoA <=> Acetoacetyl-CoA. (S)-3-Hydroxybutanoyl-CoA + NAD+ <=> Acetoacetyl-CoA + NADH + H+ (R01975, EC 1.1.1.35). Catalysed by 3-hydroxyacyl-CoA dehydrogenase: R9X41_05200.
(S)-3-Hydroxybutanoyl-CoA <=> Acetoacetyl-CoA. (S)-3-Hydroxybutanoyl-CoA + NADP+ <=> Acetoacetyl-CoA + NADPH + H+ (R01976, EC 1.1.1.157). Catalysed by 3-hydroxybutyryl-CoA dehydrogenase: R9X41_11525, R9X41_17255, R9X41_17355, R9X41_20525.
(R)-3-Hydroxybutanoyl-CoA <=> Acetoacetyl-CoA. (R)-3-Hydroxybutanoyl-CoA + NADP+ <=> Acetoacetyl-CoA + NADPH + H+ (R01977, EC 1.1.1.36). Catalysed by acetoacetyl-CoA reductase: phbB (R9X41_06255).
(R)-3-Hydroxybutanoyl-CoA <=> Poly-beta-hydroxybutyrate. n (R)-3-Hydroxybutanoyl-CoA <=> Poly-beta-hydroxybutyrate + n CoA (R04254, EC 2.3.1.304). Catalysed by poly[(R)-3-hydroxyalkanoate] polymerase subunit PhaC: phaC (R9X41_06245).
Poly-beta-hydroxybutyrate <=> (R)-3-((R)-3-Hydroxybutanoyloxy)butanoate. Poly-beta-hydroxybutyrate + H2O <=> Poly[(R)-3-hydroxybutanoate]x + (R)-3-((R)-3-Hydroxybutanoyloxy)butanoate (R05118, EC 3.1.1.75). Catalysed by poly(3-hydroxybutyrate) depolymerase: phaZ (R9X41_07335).
(R)-3-((R)-3-Hydroxybutanoyloxy)butanoate <=> (R)-3-Hydroxybutanoate. (R)-3-((R)-3-Hydroxybutanoyloxy)butanoate + H2O <=> 2 (R)-3-Hydroxybutanoate (R00048, EC 3.1.1.22). Catalysed by hydroxybutyrate-dimer hydrolase: R9X41_09855, R9X41_15550.
meso-2,3-Butanediol <=> (R)-Acetoin. meso-2,3-Butanediol + NAD+ <=> (R)-Acetoin + NADH + H+ (R10505, EC 1.1.1.-). Catalysed by meso-butanediol dehydrogenase / (S,S)-butanediol dehydrogenase / diacetyl reductase: R9X41_12210.
